RNA biosynthesis > RNA polymerase II-dependent transcription > transcription initiation > TFIIf basal transcription factor heterodimer
Lonicera japonica, MapMan bin assignment (PLAZA 5.0)

Identifier: 15.3.3.4
Parent bin: RNA biosynthesis > RNA polymerase II-dependent transcription > transcription initiation
Child terms with annotated genes: RNA biosynthesis > RNA polymerase II-dependent transcription > transcription initiation > TFIIf basal transcription factor heterodimer > subunit alpha (2); RNA biosynthesis > RNA polymerase II-dependent transcription > transcription initiation > TFIIf basal transcription factor heterodimer > subunit beta (3)

RNA biosynthesis > RNA polymerase II-dependent transcription > transcription initiation > TFIIf basal transcription factor heterodimer > subunit alpha (2):
- Lj2A262G45
- Lj8A171G42

RNA biosynthesis > RNA polymerase II-dependent transcription > transcription initiation > TFIIf basal transcription factor heterodimer > subunit beta (3):
Lj1C919G8 Lj4A31T87 Lj4A790G57
